Organism: Lonicera japonica
Source: MapMan bin assignment (PLAZA 5.0)

Genes assigned to this bin (58):
Lj1A1003T24, Lj1A1077T37, Lj1A1229T46, Lj1A1229T47, Lj1A585T43, Lj1A762G43, Lj1A762T41, Lj1A763T29, Lj1C1077T2, Lj1C764G6, Lj1P992T20, Lj2A1040G24, Lj2A438T58, Lj2C205T3, Lj2C205T4, Lj2C438T11, Lj2C60T6, Lj2P195T31, Lj3A1057T78, Lj3A1058T55, Lj3A877T93, Lj3P941T78, Lj4A181T32, Lj4A182T70, Lj4A182T71,
Lj4A277T42, Lj4A277T43, Lj4A46G94, Lj4A730G32, Lj4A93T47, Lj4A94T40, Lj4C181G9, Lj4C729G11, Lj4C729G12, Lj4C729T11, Lj4C81T5, Lj4C93T2, Lj4P277T19, Lj5A129G67, Lj5A154G66, Lj5A201T33, Lj6A750G85, Lj6A750G89, Lj6A811T75, Lj6C811T9, Lj6P679T12, Lj7A303T17, Lj7A509T112, Lj7A68T87, Lj7C470G6,
Lj7P666T20, Lj8A125G67, Lj8A155G89, Lj8A19G30, Lj8A19T31, Lj8C29G3, Lj8C55G19, Lj9C672T15

MapMan bin: Solute transport > carrier-mediated transport > MOP superfamily > MATE family > metabolite transporter (DTX)
Identifier: 24.2.4.1.1
Parent bin: Solute transport > carrier-mediated transport > MOP superfamily > MATE family
